One subsystem of ecMitoYeast_batch (mitoYeast-GEM), a genome-scale metabolic model of Saccharomyces cerevisiae S288C: 45 reactions and 19 genes.

1. 3-deoxy-D-arabino-heptulosonate 7-phosphate synthetase (arm)
   D-erythrose 4-phosphate + H2O + phosphoenolpyruvate -> pmet_r_0042  (cytoplasm)
   Genes: ARO4 [YBR249C] or ARO3 [YDR035W]

2. 3-deoxy-D-arabino-heptulosonate 7-phosphate synthetase (No1)
   2.2769e-06 holo_prot_P32449 + pmet_r_0042 -> 7-phospho-2-dehydro-3-deoxy-D-arabino-heptonic acid + phosphate  (cytoplasm)
   Genes: ARO4 [YBR249C]

3. 3-dehydroquinate synthase (No1)
   7-phospho-2-dehydro-3-deoxy-D-arabino-heptonic acid + 8.9606e-07 holo_prot_P08566 -> 3-dehydroquinate + phosphate  (cytoplasm)
   Genes: ARO1 [YDR127W]

4. 3-dehydroquinate dehydratase (No1)
   3-dehydroquinate + 8.9606e-07 holo_prot_P08566 -> 3-dehydroshikimate + H2O  (cytoplasm)
   Genes: ARO1 [YDR127W]

5. shikimate dehydrogenase (No1)
   3-dehydroshikimate + H+ + NADPH + 2.898e-06 holo_prot_P08566 -> NADP(+) + shikimate  (cytoplasm)
   Genes: ARO1 [YDR127W]

6. prephenate dehydrogenase (NADP) (No1)
   NADP(+) + prephenate + 1.0562e-05 holo_prot_P20049 -> 3-(4-hydroxyphenyl)pyruvate + CO2 + NADPH  (cytoplasm)
   Genes: TYR1 [YBR166C]

7. tyrosine transaminase (No1)
   3-(4-hydroxyphenyl)pyruvate + L-glutamate + 2.3148e-07 holo_prot_P53090 -> 2-oxoglutarate + L-tyrosine  (cytoplasm)
   Genes: ARO8 [YGL202W]

8. aspartate transaminase (No1)
   2-oxoglutarate + L-aspartate + 8.6266e-07 holo_prot_P23542 -> L-glutamate + oxaloacetate  (cytoplasm)
   Genes: AAT2 [YLR027C]

9. 2-aminoadipate transaminase (arm)
   2-oxoadipic acid + L-glutamate -> pmet_r_0018  (cytoplasm)
   Genes: YER152C or ARO8 [YGL202W] or BNA3 [YJL060W]

10. 2-aminoadipate transaminase (No1)
   1.8038e-07 holo_prot_P10356 + pmet_r_0018 -> 2-oxoglutarate + L-2-aminoadipate  (cytoplasm)
   Genes: YER152C

11. L-erythro-4-hydroxyglutamate:2-oxoglutarate aminotransferase (No1)
   2-oxoglutarate + erythro-4-hydroxy-L-glutamic acid + 8.6266e-07 holo_prot_P23542 -> 4-hydroxy-2-oxoglutarate + L-glutamate  (cytoplasm)
   Genes: AAT2 [YLR027C]

12. histidinol-phosphate transaminase (No1)
   3-(imidazol-4-yl)-2-oxopropyl dihydrogen phosphate + L-glutamate + 8.9606e-08 holo_prot_P07172 -> 2-oxoglutarate + L-histidinol phosphate  (cytoplasm)
   Genes: HIS5 [YIL116W]

13. phenylalanine transaminase (No1)
   2-oxoglutarate + L-phenylalanine + 2.3148e-07 holo_prot_P53090 -> keto-phenylpyruvate + L-glutamate  (cytoplasm)
   Genes: ARO8 [YGL202W]

14. tryptophan transaminase (No1)
   keto-phenylpyruvate + L-tryptophan + 7.9365e-07 holo_prot_P38840 -> indole-3-pyruvate + L-phenylalanine  (cytoplasm)
   Genes: ARO9 [YHR137W]

15. phenylalanine transaminase (No1)
   L-phenylalanine + pyruvate + 2.3148e-07 holo_prot_P38840 -> keto-phenylpyruvate + L-alanine  (cytoplasm)
   Genes: ARO9 [YHR137W]

16. phenylalanine transaminase (reversible) (No1)
   keto-phenylpyruvate + L-glutamate + 2.3148e-07 holo_prot_P53090 -> 2-oxoglutarate + L-phenylalanine  (cytoplasm)
   Genes: ARO8 [YGL202W]

17. tryptophan transaminase (No1)
   2-oxoglutarate + L-tryptophan + 7.9365e-07 holo_prot_P53090 -> indole-3-pyruvate + L-glutamate  (cytoplasm)
   Genes: ARO8 [YGL202W]

18. aspartate transaminase (reversible) (No1)
   L-glutamate + oxaloacetate + 4.8393e-07 holo_prot_P23542 -> 2-oxoglutarate + L-aspartate  (cytoplasm)
   Genes: AAT2 [YLR027C]

19. 2-aminoadipate transaminase (reversible) (arm)
   2-oxoglutarate + L-2-aminoadipate -> pmet_r_0018_REV  (cytoplasm)
   Genes: YER152C or ARO8 [YGL202W] or BNA3 [YJL060W]

20. 2-aminoadipate transaminase (reversible) (No1)
   9.992e-07 holo_prot_P10356 + pmet_r_0018_REV -> 2-oxoadipic acid + L-glutamate  (cytoplasm)
   Genes: YER152C

21. 2-aminoadipate transaminase (reversible) (No2)
   9.992e-07 holo_prot_P53090 + pmet_r_0018_REV -> 2-oxoadipic acid + L-glutamate  (cytoplasm)
   Genes: ARO8 [YGL202W]

22. 2-aminoadipate transaminase (reversible) (No3)
   3.6216e-05 holo_prot_P47039 + pmet_r_0018_REV -> 2-oxoadipic acid + L-glutamate  (cytoplasm)
   Genes: BNA3 [YJL060W]

23. tyrosine transaminase (reversible) (No1)
   2-oxoglutarate + L-tyrosine + 5.5556e-07 holo_prot_P53090 -> 3-(4-hydroxyphenyl)pyruvate + L-glutamate  (cytoplasm)
   Genes: ARO8 [YGL202W]

24. tyrosine transaminase (No1)
   3-(4-hydroxyphenyl)pyruvate + L-alanine + 1.8038e-07 holo_prot_P38840 -> L-tyrosine + pyruvate  (cytoplasm)
   Genes: ARO9 [YHR137W]

25. tyrosine transaminase (reversible) (No1)
   L-tyrosine + pyruvate + 5.5556e-07 holo_prot_P38840 -> 3-(4-hydroxyphenyl)pyruvate + L-alanine  (cytoplasm)
   Genes: ARO9 [YHR137W]

26. phenylalanine transaminase (reversible) (No1)
   keto-phenylpyruvate + L-alanine + 1.8038e-07 holo_prot_P38840 -> L-phenylalanine + pyruvate  (cytoplasm)
   Genes: ARO9 [YHR137W]

27. 2-aminoadipate transaminase (No2)
   2.3148e-07 holo_prot_P53090 + pmet_r_0018 -> 2-oxoglutarate + L-2-aminoadipate  (cytoplasm)
   Genes: ARO8 [YGL202W]

28. 2-aminoadipate transaminase (No3)
   1.8038e-07 holo_prot_P47039 + pmet_r_0018 -> 2-oxoglutarate + L-2-aminoadipate  (cytoplasm)
   Genes: BNA3 [YJL060W]

29. shikimate kinase (No1)
   ATP + shikimate + 4.6296e-06 holo_prot_P08566 -> 3-phosphoshikimic acid + ADP + H+  (cytoplasm)
   Genes: ARO1 [YDR127W]

30. 3-phosphoshikimate 1-carboxyvinyltransferase (No1)
   3-phosphoshikimic acid + phosphoenolpyruvate + 8.2672e-06 holo_prot_P08566 -> 5-O-(1-carboxyvinyl)-3-phosphoshikimic acid + phosphate  (cytoplasm)
   Genes: ARO1 [YDR127W]

31. chorismate synthase (No1)
   5-O-(1-carboxyvinyl)-3-phosphoshikimic acid + 0.00031928 holo_prot_P28777 -> chorismate + phosphate  (cytoplasm)
   Genes: ARO2 [YGL148W]

32. anthranilate synthase (No1)
   chorismate + L-glutamine + 0.00047893 holo_prot_P00899 + 0.00047893 holo_prot_P00937 -> anthranilate + H+ + L-glutamate + pyruvate  (cytoplasm)
   Genes: TRP2 [YER090W] and TRP3 [YKL211C]

33. anthranilate phosphoribosyltransferase (No1)
   anthranilate + PRPP + 9.5785e-05 holo_prot_P07285 -> diphosphate + N-(5-phospho-beta-D-ribosyl)anthranilate  (cytoplasm)
   Genes: TRP4 [YDR354W]

34. phosphoribosylanthranilate isomerase (No1)
   N-(5-phospho-beta-D-ribosyl)anthranilate + 4.0258e-06 holo_prot_P00912 -> 1-(2-carboxyphenylamino)-1-deoxy-D-ribulose 5-phosphate  (cytoplasm)
   Genes: TRP1 [YDR007W]

35. indole-3-glycerol-phosphate synthase (No1)
   1-(2-carboxyphenylamino)-1-deoxy-D-ribulose 5-phosphate + H+ + 2.5025e-05 holo_prot_P00937 -> 1-C-(indol-3-yl)glycerol 3-phosphate + CO2 + H2O  (cytoplasm)
   Genes: TRP3 [YKL211C]

36. tryptophan synthase (indoleglycerol phosphate) (No1)
   1-C-(indol-3-yl)glycerol 3-phosphate + L-serine + 3.58076e-07 holo_prot_P00931 -> glyceraldehyde 3-phosphate + H2O + L-tryptophan  (cytoplasm)
   Genes: TRP5 [YGL026C]

37. chorismate mutase (No1)
   chorismate + 7.6947e-07 holo_prot_P32178 -> prephenate  (cytoplasm)
   Genes: ARO7 [YPR060C]

38. prephenate dehydratase (No1)
   H+ + prephenate + 1.4378e-07 holo_prot_P32452 -> CO2 + H2O + keto-phenylpyruvate  (cytoplasm)
   Genes: PHA2 [YNL316C]

39. 3-deoxy-D-arabino-heptulosonate 7-phosphate synthetase (No2)
   2.2769e-06 holo_prot_P14843 + pmet_r_0042 -> 7-phospho-2-dehydro-3-deoxy-D-arabino-heptonic acid + phosphate  (cytoplasm)
   Genes: ARO3 [YDR035W]

40. aspartate transaminase (No1)
   L-glutamate + oxaloacetate + 4.8393e-07 holo_prot_Q01802 -> 2-oxoglutarate + L-aspartate  (mitochondrion)
   Genes: AAT1 [YKL106W]

41. L-erythro-4-hydroxyglutamate:2-oxoglutarate aminotransferase (No1)
   2-oxoglutarate + erythro-4-hydroxy-L-glutamic acid + 8.6266e-07 holo_prot_Q01802 -> 4-hydroxy-2-oxoglutarate + L-glutamate  (mitochondrion)
   Genes: AAT1 [YKL106W]

42. aspartate transaminase (No1)
   2-oxoglutarate [peroxisome] + L-aspartate [peroxisome] + 8.6266e-07 holo_prot_P23542 [cytoplasm] -> L-glutamate [peroxisome] + oxaloacetate [peroxisome]
   Genes: AAT2 [YLR027C]

43. tyrosine transaminase (No1)
   3-(4-hydroxyphenyl)pyruvate [peroxisome] + L-glutamate [peroxisome] + 4.1459e-07 holo_prot_P23542 [cytoplasm] -> 2-oxoglutarate [peroxisome] + L-tyrosine [peroxisome]
   Genes: AAT2 [YLR027C]

44. L-erythro-4-hydroxyglutamate:2-oxoglutarate aminotransferase (No1)
   2-oxoglutarate [peroxisome] + erythro-4-hydroxy-L-glutamic acid [peroxisome] + 8.6266e-07 holo_prot_P23542 [cytoplasm] -> 4-hydroxy-2-oxoglutarate [peroxisome] + L-glutamate [peroxisome]
   Genes: AAT2 [YLR027C]

45. aspartate transaminase (reversible) (No1)
   L-glutamate [peroxisome] + oxaloacetate [peroxisome] + 4.8393e-07 holo_prot_P23542 [cytoplasm] -> 2-oxoglutarate [peroxisome] + L-aspartate [peroxisome]
   Genes: AAT2 [YLR027C]

Subsystem: Phenylalanine, tyrosine and tryptophan biosynthesis